A KEGG organism pathway
Organism: Fluviispira sanaruensis (Prokaryotes > Bacteria > Bdellovibrionota > Fluviispira)
The steps and any description are KEGG's general ones. This genome's genes are matched to them by orthology.

[Genes]
  JCM31447_00880: hypothetical protein [K02342; EC 2.7.7.7]
  JCM31447_13630: hypothetical protein [K02342; EC 2.7.7.7]
  JCM31447_17070: hypothetical protein [K02342; EC 2.7.7.7]
  JCM31447_05190: DNA polymerase III subunit alpha [K02337; EC 2.7.7.7]
  JCM31447_312400: hypothetical protein [K02343; EC 2.7.7.7]
  JCM31447_18520: hypothetical protein [K02341; EC 2.7.7.7]
  JCM31447_00030: DNA polymerase III subunit beta [K02338; EC 2.7.7.7]
  JCM31447_02180: replicative DNA helicase [K02314; EC 5.6.2.3]
  JCM31447_24210: hypothetical protein [K02316; EC 2.7.7.101]
  JCM31447_30390: single-stranded DNA-binding protein [K03111]
  JCM31447_01520: ribonuclease HI [K03469; EC 3.1.26.4]
  JCM31447_07510: ribonuclease HII [K03470; EC 3.1.26.4]
  JCM31447_01790: hypothetical protein [K01972; EC 6.5.1.2]

This pathway is DNA replication - Fluviispira sanaruensis.
KEGG pathway sbf03030
Class: Genetic Information Processing > Replication and repair
